Tyrosine metabolism - Ciona intestinalis (yellow sea squirt)
KEGG pathway cin00350
Organism: Ciona intestinalis (yellow sea squirt) (Eukaryotes > Animals > other Chordates > Tunicates)
Derived from the reference map by orthology, which does not show that the pathway is active here.
Class: Metabolism > Amino acid metabolism

Tyrosine degradation, tyrosine => homogentisate (module M00044, complete in this genome):
1. L-Tyrosine <=> 3-(4-Hydroxyphenyl)pyruvate. L-Tyrosine + 2-Oxoglutarate <=> 3-(4-Hydroxyphenyl)pyruvate + L-Glutamate (R00734, EC 2.6.1.1, 2.6.1.5). Catalysed by tyrosine aminotransferase: 100183684; aspartate aminotransferase, cytoplasmic: 100184965; aspartate aminotransferase, mitochondrial: 100179315.
2. 3-(4-Hydroxyphenyl)pyruvate => Homogentisate. 3-(4-Hydroxyphenyl)pyruvate + Oxygen <=> Homogentisate + CO2 (R02521, EC 1.13.11.27). Catalysed by 4-hydroxyphenylpyruvate dioxygenase: 100183494, 100185199.
3. Homogentisate => 4-Maleylacetoacetate. Homogentisate + Oxygen <=> 4-Maleylacetoacetate (R02519, EC 1.13.11.5). Catalysed by homogentisate 1,2-dioxygenase: 100176129.
4. 4-Maleylacetoacetate <=> 4-Fumarylacetoacetate (R03181, EC 5.2.1.2). Catalysed by maleylacetoacetate isomerase: 100181506.
5. 4-Fumarylacetoacetate => Acetoacetate + Fumarate. Acetoacetate + Fumarate <=> 4-Fumarylacetoacetate + H2O (R01364, EC 3.7.1.2). Catalysed by fumarylacetoacetase: 101243511.

Thyroid hormone biosynthesis, tyrosine => triiodothyronine/thyroxine (module M00043, complete in this genome):
1. L-Tyrosine => 3-Iodo-L-tyrosine. Hydroiodic acid + 3-Iodo-L-tyrosine <=> Iodine + L-Tyrosine (R03539, EC 1.11.1.8). Catalysed by thyroid peroxidase: 100183311, 100183818, 445593.
2. 3-Iodo-L-tyrosine => 3,5-Diiodo-L-tyrosine. Hydroiodic acid + 3,5-Diiodo-L-tyrosine <=> 3-Iodo-L-tyrosine + Iodine (R03973, EC 1.11.1.8). Catalysed by thyroid peroxidase: 100183311, 100183818, 445593.
3. 3,5-Diiodo-L-tyrosine => Triiodothyronine. 3-Iodo-L-tyrosine + 3,5-Diiodo-L-tyrosine + Hydrogen peroxide <=> Triiodothyronine + Dehydroalanine + 2 H2O (R03953, EC 1.11.1.8). Catalysed by thyroid peroxidase: 100183311, 100183818, 445593.
4. From the product of step 2: 3,5-Diiodo-L-tyrosine => Thyroxine. 2 3,5-Diiodo-L-tyrosine + Hydrogen peroxide <=> Thyroxine + Dehydroalanine + 2 H2O (R03208, EC 1.11.1.8). Catalysed by thyroid peroxidase: 100183311, 100183818, 445593.

Catecholamine biosynthesis, tyrosine => dopamine => noradrenaline => adrenaline (module M00042, partly present):
1. L-Tyrosine => 3,4-Dihydroxy-L-phenylalanine. L-Tyrosine + Oxygen <=> 3,4-Dihydroxy-L-phenylalanine + H2O (R00731, EC 1.14.18.1). Catalysed by tyrosinase: 100179878, 100182881, 100183064. Alternatively: Tetrahydrobiopterin + L-Tyrosine + Oxygen <=> 3,4-Dihydroxy-L-phenylalanine + Dihydrobiopterin + H2O (R01815, EC 1.14.16.2). Catalysed by tyrosine 3-monooxygenase: th (493867).
2. 3,4-Dihydroxy-L-phenylalanine => Dopamine. 3,4-Dihydroxy-L-phenylalanine <=> Dopamine + CO2 (R02080, EC 4.1.1.28). Catalysed by aromatic-L-amino-acid/L-tryptophan decarboxylase: hdcl (100101815), 100182530.
3. Dopamine => L-Noradrenaline. Dopamine + 2 Ascorbate + Oxygen <=> L-Noradrenaline + 2 Monodehydroascorbate + H2O (R02535, EC 1.14.17.1). Catalysed by dopamine beta-monooxygenase: 100176680.
4. L-Noradrenaline => L-Adrenaline. Reaction R02533. No gene is listed for this step.

Further reactions:
  3,4-Dihydroxyphenylacetate => Homovanillate. S-Adenosyl-L-methionine + 3,4-Dihydroxyphenylacetate <=> S-Adenosyl-L-homocysteine + Homovanillate (R03304, EC 2.1.1.6). Catalysed by catechol O-methyltransferase: 100175817, 100177407, 100180550, 100183642, 108949546.
  L-Dopachrome <=> 5,6-Dihydroxyindole-2-carboxylate (R03673, EC 5.3.3.12). Catalysed by dopachrome tautomerase: 100187516.
  5,6-Dihydroxyindole-2-carboxylate => 5,6-Indolequinone-2-carboxylic acid. 2 5,6-Dihydroxyindole-2-carboxylate + Oxygen <=> 2 5,6-Indolequinone-2-carboxylic acid + 2 H2O (R08965, EC 1.14.18.-). Catalysed by tyrosinase-related protein 1: 100185647.
  5,6-Dihydroxyindole => Indole-5,6-quinone. 2 5,6-Dihydroxyindole + Oxygen <=> 2 Indole-5,6-quinone + 2 H2O (R04884, EC 1.14.18.1). Catalysed by tyrosinase: 100179878, 100182881, 100183064.
  L-Tyrosine => Tyramine. L-Tyrosine <=> Tyramine + CO2 (R00736, EC 4.1.1.28). Catalysed by aromatic-L-amino-acid/L-tryptophan decarboxylase: hdcl, 100182530.
  Tyramine => 4-Hydroxyphenylacetaldehyde. Tyramine + H2O + Oxygen <=> 4-Hydroxyphenylacetaldehyde + Ammonia + Hydrogen peroxide (R02382, EC 1.4.3.4). Catalysed by monoamine oxidase: 100178944.
  L-Tyrosine => Dopaquinone. 3,4-Dihydroxy-L-phenylalanine + L-Tyrosine + Oxygen <=> Dopaquinone + 3,4-Dihydroxy-L-phenylalanine + H2O (R02078, EC 1.14.18.1). Catalysed by tyrosinase: 100179878, 100182881, 100183064.
  3-(4-Hydroxyphenyl)pyruvate <=> 2-Hydroxy-3-(4-hydroxyphenyl)propenoate (R03342, EC 5.3.2.1). Catalysed by phenylpyruvate tautomerase: 100175627, 100183461.
  Dopamine => 3,4-Dihydroxyphenylacetaldehyde. Dopamine + H2O + Oxygen <=> 3,4-Dihydroxyphenylacetaldehyde + Ammonia + Hydrogen peroxide (R04300, EC 1.4.3.4). Catalysed by monoamine oxidase: 100178944.
  Dopamine => 3-Methoxytyramine. S-Adenosyl-L-methionine + Dopamine <=> S-Adenosyl-L-homocysteine + 3-Methoxytyramine (R04301, EC 2.1.1.6). Catalysed by catechol O-methyltransferase: 100175817, 100177407, 100180550, 100183642, 108949546.
  3-Methoxytyramine => 3-Methoxy-4-hydroxyphenylacetaldehyde. 3-Methoxytyramine + H2O + Oxygen <=> 3-Methoxy-4-hydroxyphenylacetaldehyde + Hydrogen peroxide + Ammonia (R04890, EC 1.4.3.4). Catalysed by monoamine oxidase: 100178944.
  L-Noradrenaline => 3,4-Dihydroxymandelaldehyde. L-Noradrenaline + H2O + Oxygen <=> 3,4-Dihydroxymandelaldehyde + Ammonia + Hydrogen peroxide (R02532, EC 1.4.3.4). Catalysed by monoamine oxidase: 100178944.
  3,4-Dihydroxymandelate <=> 3-Methoxy-4-hydroxymandelate. S-Adenosyl-L-methionine + 3,4-Dihydroxymandelate <=> S-Adenosyl-L-homocysteine + 3-Methoxy-4-hydroxymandelate (R04887, EC 2.1.1.6). Catalysed by catechol O-methyltransferase: 100175817, 100177407, 100180550, 100183642, 108949546.
  L-Noradrenaline => L-Normetanephrine. S-Adenosyl-L-methionine + L-Noradrenaline <=> S-Adenosyl-L-homocysteine + L-Normetanephrine (R02534, EC 2.1.1.6). Catalysed by catechol O-methyltransferase: 100175817, 100177407, 100180550, 100183642, 108949546.
  L-Normetanephrine => 3-Methoxy-4-hydroxyphenylglycolaldehyde. L-Normetanephrine + H2O + Oxygen <=> 3-Methoxy-4-hydroxyphenylglycolaldehyde + Ammonia + Hydrogen peroxide (R04893, EC 1.4.3.4). Catalysed by monoamine oxidase: 100178944.
  L-Adrenaline => 3,4-Dihydroxymandelaldehyde. L-Adrenaline + H2O + Oxygen <=> 3,4-Dihydroxymandelaldehyde + Methylamine + Hydrogen peroxide (R02919, EC 1.4.3.4). Catalysed by monoamine oxidase: 100178944.
  L-Adrenaline => L-Metanephrine. S-Adenosyl-L-methionine + L-Adrenaline <=> S-Adenosyl-L-homocysteine + L-Metanephrine (R02920, EC 2.1.1.6). Catalysed by catechol O-methyltransferase: 100175817, 100177407, 100180550, 100183642, 108949546.
  L-Metanephrine => 3-Methoxy-4-hydroxyphenylglycolaldehyde. L-Metanephrine + H2O + Oxygen <=> 3-Methoxy-4-hydroxyphenylglycolaldehyde + Hydrogen peroxide + Methylamine (R04894, EC 1.4.3.4). Catalysed by monoamine oxidase: 100178944.
  3,4-Dihydroxyphenylethyleneglycol <=> 3,4-Dihydroxymandelaldehyde. 3,4-Dihydroxyphenylethyleneglycol + NAD+ <=> 3,4-Dihydroxymandelaldehyde + NADH + H+ (R04880, EC 1.1.1.1). Catalysed by S-(hydroxymethyl)glutathione dehydrogenase / alcohol dehydrogenase: adh3 (445671).
  3,4-Dihydroxyphenylethyleneglycol => 3-Methoxy-4-hydroxyphenylethyleneglycol. S-Adenosyl-L-methionine + 3,4-Dihydroxyphenylethyleneglycol <=> S-Adenosyl-L-homocysteine + 3-Methoxy-4-hydroxyphenylethyleneglycol (R04881, EC 2.1.1.6). Catalysed by catechol O-methyltransferase: 100175817, 100177407, 100180550, 100183642, 108949546.

Modules complete in this genome:
  Thyroid hormone biosynthesis, tyrosine => triiodothyronine/thyroxine (M00043)
  Tyrosine degradation, tyrosine => homogentisate (M00044)
